Organism: Flagellimonas CMM7, genome GCF_021390195.1 (Bacteroidota); 2 of 18 orthologous groups of one pathway present.

- VirB4, Type IV secretion system ATPase VirB4 (COG3451): LV704_RS00925 (WP_163423476.1, 805 aa), LV704_RS06185 (WP_163421220.1, 805 aa), LV704_RS13185 (WP_163423291.1, 800 aa)
- VirD4, Type IV secretion/DNA transfer system ATPase VirD4/TraG/TraD (COG3505): LV704_RS01115 (WP_163423442.1, 526 aa), LV704_RS06125 (WP_163421867.1, 487 aa), LV704_RS13080 (WP_163423310.1, 480 aa), LV704_RS13995 (WP_163424017.1, 480 aa)
Not found in this genome: VirB1 (COG6031), VirB2 (COG3838), VirB3 (COG3702), VirB5 (COG6032), VirB6 (COG3704), VirB7 (COG6033), VirB8 (COG3736), VirB9 (COG3504), VirB10 (COG2948), VirB11 (COG0630), VirD2 (COG3843), VirJ (COG3946), TraF (COG4959), TrbD (COG5268), TrbF (COG3701), TrbL (COG3846)

Pathway or system: Type IV secretion system.
